Gut microbiome atlas model msp_0749: Vitamin B6 metabolism
Organism: unclassified Sutterella (metagenomic species pangenome msp_0749)
6 reactions.
The model file names no subsystems; reactions are grouped by the subsystem or pathway that their identifiers have in BiGG, VMH, KEGG or MetaCyc, so a group may be only a fragment of its pathway.

1. ATP:pyridoxal 5'-phosphotransferase, EC 2.7.1.35
   ATP + Pyridoxal → ADP + Pyridoxal phosphate  (cytosol)

2. Pyridoxine:NADP+ 4-oxidoreductase, EC 1.1.1.65
   NADPH + H+ + Pyridoxal → NADP + Pyridoxol  (cytosol)

3. ATP:pyridoxal 5'-phosphotransferase, EC 2.7.1.35
   ATP + Pyridoxol → ADP + Pyridoxine phosphate  (cytosol)

4. ATP:pyridoxal 5'-phosphotransferase, EC 2.7.1.35
   ATP + PM → ADP + Pyridoxamine phosphate  (cytosol)

5. O-Phospho-4-hydroxy-L-threonine:2-oxoglutarate aminotransferase, EC 2.6.1.52
   2-Oxoglutarate + 4-(Phosphonooxy)-threonine ⇌ L-Glutamate + 2-Oxo-3-hydroxy-4-phosphobutanoate  (cytosol)

6. O-Phospho-4-hydroxy-L-threonine phospho-lyase (adding water), EC 4.2.3.1
   H2O + 4-(Phosphonooxy)-threonine → Phosphate + H+ + 4-Hydroxy-L-threonine  (cytosol)